# Cationic antimicrobial peptide (CAMP) resistance - Corynebacterium stationis
KEGG pathway csta01503
Organism: Corynebacterium stationis (Prokaryotes > Bacteria > Actinomycetota > Corynebacterium)
The steps and any description are KEGG's general ones. This genome's genes are matched to them by orthology.
Class: Human Diseases > Drug resistance: antimicrobial

[Genes]
  CSTAT_13110: N-acetylmuramoyl-L-alanine amidase [K01448; EC 3.5.1.28]
  CSTAT_00725: peptidylprolyl isomerase [K03767; EC 5.2.1.8]
